Organism: Tolypocladium paradoxum. Proteins placed by automatic annotation (unreviewed entries).

Member: 3-hydroxyisobutyrate dehydrogenase (EC 1.1.1.31). Genes: TPAR_04470 (A0A2S4KYV8)
  3-hydroxy-2-methylpropanoate + NAD(+) = 2-methyl-3-oxopropanoate + NADH + H(+) [RHEA:17681]

Pathway: L-valine degradation (amino-acid degradation) in Tolypocladium paradoxum.
